EMBL GEMs Psychrobacter arcticus 273 4: Amino acids and related molecules
Organism: Psychrobacter arcticus 273 4
3 reactions and 2 genes.
The model file names no subsystems; reactions are grouped by the subsystem or pathway that their identifiers have in BiGG, VMH, KEGG or MetaCyc, so a group may be only a fragment of its pathway.

1. Histidinol phosphate transaminase, EC 2.6.1.9
   L-Glutamate + 3-(Imidazol-4-yl)-2-oxopropyl phosphate => 2-Oxoglutarate + H+ + L-Histidinol phosphate  (cytosol)
   Genes: WP_011280458.1

2. L methionine S oxide reductase  trdrd, EC 1.8.4.13, 1.8.4.14
   Reduced thioredoxin + L Methionine S oxide => H2O + L-Methionine + Oxidized thioredoxin  (cytosol)
   Genes: WP_011280318.1

3. L methionine S oxide reductase  H2O2
   Hydrogen peroxide + L-Methionine => H2O + L Methionine S oxide  (cytosol)
   Genes: WP_011280318.1

Genes: WP_011280458.1, WP_011280318.1